Protein modification > phosphorylation > TKL protein kinase superfamily > protein kinase (PERK)
Brassica napus, MapMan bin assignment (PLAZA 5.0)

Identifier: 18.4.1.22
Parent bin: Protein modification > phosphorylation > TKL protein kinase superfamily

Genes assigned to this bin (42):
C02p27700 C03p49740 A07p31860 C08p21960 C05p46710 A05p30790 A01p04000 C01p04320 A06p03930 C06p44310 A04p11490 C04p45210 A08p02210 C05p08940 C07p04340 A06p07440 A02p16530 C01p06210 C09p14010 A01p35640 A09p39730 C06p41170 C08p13840 C06p37430 A07p07770
A08p33860 C05p24750 C03p90550 A08p16820 A09p41130 A03p40850 A09p11900 A08p28130 C01p45230 A01p05640 A07p36830 C03p85770 C07p11690 A07p02260 C06p03970 A01p36850 A07p35100
